# Pinene, camphor and geraniol degradation - Candidatus Fluviicola riflensis
KEGG pathway flu00907
Organism: Candidatus Fluviicola riflensis (Prokaryotes > Bacteria > Bacteroidota > Fluviicola)
Genes are placed on KEGG's reference pathway by orthology. The organism may not use every step.
Class: Metabolism > Metabolism of terpenoids and polyketides

## Reactions
- 3-Hydroxy-3-(4-methylpent-3-en-1-yl)glutaryl-CoA => 7-Methyl-3-oxo-6-octenoyl-CoA. 3-Hydroxy-3-(4-methylpent-3-en-1-yl)glutaryl-CoA <=> 7-Methyl-3-oxo-6-octenoyl-CoA + Acetate (R08090, EC 4.1.3.4). Catalysed by hydroxymethylglutaryl-CoA lyase: CHH17_08575.
- 7-Methyl-3-oxo-6-octenoyl-CoA => 5-Methylhex-4-enoyl-CoA. 7-Methyl-3-oxo-6-octenoyl-CoA + CoA <=> 5-Methylhex-4-enoyl-CoA + Acetyl-CoA (R08091, EC 2.3.1.16). Catalysed by acetyl-CoA acyltransferase: CHH17_03080.
- 5-Methyl-3-oxo-4-hexenoyl-CoA => 3-Methylcrotonyl-CoA. 5-Methyl-3-oxo-4-hexenoyl-CoA + CoA <=> 3-Methylcrotonyl-CoA + Acetyl-CoA (R08095, EC 2.3.1.16). Catalysed by acetyl-CoA acyltransferase: CHH17_03080.
